Lipid IV(A) biosynthesis in Escherichia coli O127:H6 str. E2348/69

Class: Glycolipid biosynthesis. Proteins placed by automatic annotation (unreviewed entries).

Sub-pathway: lipid IV(A) from (3R)-3-hydroxytetradecanoyl-[acyl-carrier-protein] and UDP-N-acetyl-alpha-D-glucosamine
Step 3 of 6: UDP-3-O-(3-hydroxymyristoyl)glucosamine N-acyltransferase (EC 2.3.1.191). Genes: lpxD (E2348C_0184, B7UJ80)
  a UDP-3-O-[(3R)-3-hydroxyacyl]-alpha-D-glucosamine + a (3R)-hydroxyacyl-[ACP] = a UDP-2-N,3-O-bis[(3R)-3-hydroxyacyl]-alpha-D-glucosamine + holo-[ACP] + H(+) [RHEA:53836]
  UDP-3-O-[(3R)-3-hydroxytetradecanoyl]-alpha-D-glucosamine + (3R)-hydroxytetradecanoyl-[ACP] = UDP-2-N,3-O-bis[(3R)-3-hydroxytetradecanoyl]-alpha-D-glucosamine + holo-[ACP] + H(+) [RHEA:17817]
